# Protein homeostasis > protein quality control > plastidial Hsp70 chaperone system

Organism: Durio zibethinus
Source: MapMan bin assignment (PLAZA 5.0)

Protein homeostasis > protein quality control > plastidial Hsp70 chaperone system > chaperone (cpHsc70) (2):
Duzib212G0560, Duzib151G0488

Protein homeostasis > protein quality control > plastidial Hsp70 chaperone system > co-chaperone (Hsp40) (4):
Duzib084G0788, Duzib147G0618, Duzib187G1321, Duzib235G0501

Protein homeostasis > protein quality control > plastidial Hsp70 chaperone system > nucleotide exchange factor (CGE) (3):
- Duzib093G0586
- Duzib128G1454
- Duzib177G1040

Identifier: 19.1.4
Parent bin: Protein homeostasis > protein quality control
Child terms with annotated genes: Protein homeostasis > protein quality control > plastidial Hsp70 chaperone system > chaperone (cpHsc70) (2); Protein homeostasis > protein quality control > plastidial Hsp70 chaperone system > co-chaperone (Hsp40) (4); Protein homeostasis > protein quality control > plastidial Hsp70 chaperone system > nucleotide exchange factor (CGE) (3)
